Organism: Oryza alta
Source: MapMan bin assignment (PLAZA 5.0)

Lipid transporter (3):
GWHGAZTO097694, GWHGAZTO051258, GWHGAZTO090056

Phosphate transporter (2):
GWHGAZTO004207, GWHGAZTO056531

MapMan bin: External stimuli response > symbiont > solute transport
Identifier: 26.10.4
Parent bin: External stimuli response > symbiont
Child terms with annotated genes: External stimuli response > symbiont > solute transport > lipid transporter (STR) (3); External stimuli response > symbiont > solute transport > phosphate transporter (PT4) (2)
